L-kynurenine degradation in Cyprinus carpio

Class: Amino-acid degradation. Proteins placed by automatic annotation (unreviewed entries).

Sub-pathway: L-alanine and anthranilate from L-kynurenine
Step 1 of 1: kynureninase (EC 3.7.1.3). Genes: KYNU (A0A8C1L120), kynu (A0A8C1L287)
  L-kynurenine + H2O = anthranilate + L-alanine + H(+) [RHEA:16813]
  3-hydroxy-L-kynurenine + H2O = 3-hydroxyanthranilate + L-alanine + H(+) [RHEA:25143]
Step 1 of 1: kynureninase (EC 3.7.1.3). Genes: KYNU (A0A8C1L410)
  3-hydroxy-L-kynurenine + H2O = 3-hydroxyanthranilate + L-alanine + H(+) [RHEA:25143]
  L-kynurenine + H2O = anthranilate + L-alanine + H(+) [RHEA:16813]

Sub-pathway: kynurenate from L-kynurenine
Step 1 of 2: kynurenine--oxoglutarate transaminase (EC 2.6.1.7); cysteine-S-conjugate beta-lyase (EC 4.4.1.13); kynurenine--glyoxylate transaminase (EC 2.6.1.63). Genes: ENSCCRG00010039979.1 (A0A8C1NJ47)
  L-kynurenine + 2-oxoglutarate = kynurenate + L-glutamate + H2O [RHEA:65560]
  an S-substituted L-cysteine + H2O = a thiol + pyruvate + NH4(+) [RHEA:18121]
  L-kynurenine + glyoxylate = kynurenate + glycine + H2O [RHEA:65896]
  3-hydroxy-L-kynurenine + glyoxylate = xanthurenate + glycine + H2O [RHEA:65900]
